MapMan bin: Nucleotide metabolism > pyrimidines > catabolism > pseudouridine catabolic pathway > pseudouridine monophosphate glycosylase (PUMY)
Species: Eucalyptus grandis
Database: MapMan bin assignment (PLAZA 5.0)
Identifier: 6.2.4.7.2
Parent bin: Nucleotide metabolism > pyrimidines > catabolism > pseudouridine catabolic pathway

Genes assigned to this bin (1):
- LOC104421484 (pseudouridine-5'-phosphate glycosidase)
